A KEGG organism pathway
Organism: Rhodococcus koreensis (Prokaryotes > Bacteria > Actinomycetota > Rhodococcus)
Genes are placed on KEGG's reference pathway by orthology. The organism may not use every step.

## Reactions
2-Bromomaleylacetate => 2-Maleylacetate. 2-Bromomaleylacetate + NADH + H+ <=> 2-Maleylacetate + NAD+ + Bromide (R07781, EC 1.3.1.32). Catalysed by maleylacetate reductase: JWS14_29275, JWS14_41635.
Bromoxynil => 3,5-Dibromo-4-hydroxybenzamide. Bromoxynil + H2O <=> 3,5-Dibromo-4-hydroxybenzamide (R07780, EC 4.2.1.84). Catalysed by nitrile hydratase subunit alpha: nthA (JWS14_16530); nitrile hydratase subunit beta: nthB (JWS14_16525).
2-Fluorobenzoate => 2-Fluorocyclohexadiene-cis,cis-1,2-diol-1-carboxylate. 2-Fluorobenzoate + NADH + H+ + Oxygen <=> 2-Fluorocyclohexadiene-cis,cis-1,2-diol-1-carboxylate + NAD+ (R08100, EC 1.14.12.10). Catalysed by benzoate/toluate 1,2-dioxygenase subunit alpha: benA (JWS14_12405); benzoate/toluate 1,2-dioxygenase subunit beta: benB (JWS14_12410); benzoate/toluate 1,2-dioxygenase reductase component: JWS14_12415.
2-Fluorobenzoate => 6-Fluorocyclohexadiene-cis,cis-1,2-diol-1-carboxylate. 2-Fluorobenzoate + NADH + H+ + Oxygen <=> 6-Fluorocyclohexadiene-cis,cis-1,2-diol-1-carboxylate + NAD+ (R08101, EC 1.14.12.10). Catalysed by benzoate/toluate 1,2-dioxygenase subunit alpha: benA; benzoate/toluate 1,2-dioxygenase subunit beta: benB; benzoate/toluate 1,2-dioxygenase reductase component: JWS14_12415.
3-Fluorocatechol => 2-Fluoro-cis,cis-muconate. 3-Fluorocatechol + Oxygen <=> 2-Fluoro-cis,cis-muconate (R08114, EC 1.13.11.1). Catalysed by catechol 1,2-dioxygenase: catA (JWS14_12350), catA (JWS14_13200).
5-Fluoromuconolactone => 2-Maleylacetate. 5-Fluoromuconolactone + H2O <=> 2-Maleylacetate + Hydrofluoric acid (R08120, EC 3.1.1.45). Catalysed by carboxymethylenebutenolidase: JWS14_01925, JWS14_11825, JWS14_20085.
4-Fluorocatechol => 3-Fluoro-cis,cis-muconate. 4-Fluorocatechol + Oxygen <=> 3-Fluoro-cis,cis-muconate (R08115, EC 1.13.11.1). Catalysed by catechol 1,2-dioxygenase: catA.
3-Fluoro-cis,cis-muconate <=> 4-Fluoromuconolactone (R08116, EC 5.5.1.1). Catalysed by muconate cycloisomerase: JWS14_12345.
4-Fluoromuconolactone => 2-Maleylacetate. 4-Fluoromuconolactone + H2O <=> 2-Maleylacetate + Hydrofluoric acid (R08121, EC 3.1.1.45). Catalysed by carboxymethylenebutenolidase: JWS14_01925, JWS14_11825, JWS14_20085.
3-Fluorobenzoate => 3-Fluorocyclohexadiene-cis,cis-1,2-diol-1-carboxylate. 3-Fluorobenzoate + NADH + Oxygen + H+ <=> 3-Fluorocyclohexadiene-cis,cis-1,2-diol-1-carboxylate + NAD+ (R08108, EC 1.14.12.10). Catalysed by benzoate/toluate 1,2-dioxygenase subunit alpha: benA; benzoate/toluate 1,2-dioxygenase subunit beta: benB; benzoate/toluate 1,2-dioxygenase reductase component: JWS14_12415.
3-Fluorocyclohexadiene-cis,cis-1,2-diol-1-carboxylate => 3-Fluorocatechol. 3-Fluorocyclohexadiene-cis,cis-1,2-diol-1-carboxylate + NAD+ <=> 3-Fluorocatechol + NADH + CO2 + H+ (R08111, EC 1.3.1.25). Catalysed by dihydroxycyclohexadiene carboxylate dehydrogenase: JWS14_12420.
3-Fluorobenzoate => 5-Fluorocyclohexadiene-cis,cis-1,2-diol-1-carboxylate. 3-Fluorobenzoate + NADH + H+ + Oxygen <=> 5-Fluorocyclohexadiene-cis,cis-1,2-diol-1-carboxylate + NAD+ (R08109, EC 1.14.12.10). Catalysed by benzoate/toluate 1,2-dioxygenase subunit alpha: benA; benzoate/toluate 1,2-dioxygenase subunit beta: benB; benzoate/toluate 1,2-dioxygenase reductase component: JWS14_12415.
5-Fluorocyclohexadiene-cis,cis-1,2-diol-1-carboxylate => 4-Fluorocatechol. 5-Fluorocyclohexadiene-cis,cis-1,2-diol-1-carboxylate + NAD+ <=> 4-Fluorocatechol + NADH + CO2 + H+ (R08112, EC 1.3.1.25). Catalysed by dihydroxycyclohexadiene carboxylate dehydrogenase: JWS14_12420.
4-Fluorobenzoate => 4-Fluorocyclohexadiene-cis,cis-1,2-diol-1-carboxylate. 4-Fluorobenzoate + NADH + H+ + Oxygen <=> 4-Fluorocyclohexadiene-cis,cis-1,2-diol-1-carboxylate + NAD+ (R08110, EC 1.14.12.10). Catalysed by benzoate/toluate 1,2-dioxygenase subunit alpha: benA; benzoate/toluate 1,2-dioxygenase subunit beta: benB; benzoate/toluate 1,2-dioxygenase reductase component: JWS14_12415.
4-Fluorocyclohexadiene-cis,cis-1,2-diol-1-carboxylate => 4-Fluorocatechol. 4-Fluorocyclohexadiene-cis,cis-1,2-diol-1-carboxylate + NAD+ <=> 4-Fluorocatechol + NADH + CO2 + H+ (R08113, EC 1.3.1.25). Catalysed by dihydroxycyclohexadiene carboxylate dehydrogenase: JWS14_12420.

The pathway described above: Fluorobenzoate degradation - Rhodococcus koreensis
KEGG pathway rko00364
Class: Metabolism > Xenobiotics biodegradation and metabolism
